# Chromatin organisation > nucleosome remodeling > ISWI chromatin remodeling complexes > ISWI-CRA complex > component RINGLET/RLT

Organism: Brassica rapa
Source: MapMan bin assignment (PLAZA 5.0)

Genes assigned to this bin (3):
- BraA06t27612Z
- BraA09t39272Z
- BraA08t34505Z

Identifier: 12.4.2.3.1
Parent bin: Chromatin organisation > nucleosome remodeling > ISWI chromatin remodeling complexes > ISWI-CRA complex
